AGORA2 Faecalibacterium prausnitzii ERR2221188: Propanoate metabolism
Organism: Faecalibacterium prausnitzii ERR2221188
4 reactions and 6 genes.

1. Acetoacetyl Coenzyme A:Acetate Coa-Transferase (AACOAT), EC 6.2.1.16
   Acetoacetate + ATP + Coenzyme A => Acetoacetyl-CoA + AMP + Diphosphate  (cytosol)
   Genes: (ERR2221188.contigs.RAST.CDS.702 or ERR2221188.contigs.RAST.CDS.701 or ERR2221188.contigs.RAST.CDS.735) and unknown gene

2. 2-Oxobutanoate formate lyase (OBTFL), EC 2.3.1.54
   2-Oxobutanoate + Coenzyme A => Formate + Propanoyl-CoA  (cytosol)
   Genes: ERR2221188.contigs.RAST.CDS.694

3. Phosphate acetyltransferase (PTA2), EC 2.3.1.8
   hydrogenphosphate + Propanoyl-CoA => Coenzyme A + Propanoyl phosphate  (cytosol)
   Genes: ERR2221188.contigs.RAST.CDS.2065

4. Propionate kinase (PPAKr), EC 2.7.2.1
   ADP + Propanoyl phosphate <=> ATP + Propionate  (cytosol)
   Genes: ERR2221188.contigs.RAST.CDS.783